Malonyl-CoA biosynthesis in Tenacibaculum singaporense

Class: Lipid metabolism. Proteins placed by automatic annotation (unreviewed entries).

Sub-pathway: malonyl-CoA from acetyl-CoA
Step 1 of 1: biotin carboxylase (EC 6.3.4.14). Genes: accC (D6T69_00805, A0A3S8R2Q5)
  N(6)-biotinyl-L-lysyl-[protein] + hydrogencarbonate + ATP = N(6)-carboxybiotinyl-L-lysyl-[protein] + ADP + phosphate + H(+) [RHEA:13501]
Step 1 of 1: acetyl-CoA carboxytransferase (EC 2.1.3.15). Genes: accA (D6T69_07750, A0A3S8R6L5), accD (D6T69_15690, A0A3S8RAT1)
  N(6)-carboxybiotinyl-L-lysyl-[protein] + acetyl-CoA = N(6)-biotinyl-L-lysyl-[protein] + malonyl-CoA [RHEA:54728]

Not placed at a step:
Other members. Genes: accC (D6T69_04340, A0A3Q8RM61)
